S-adenosyl-L-methionine biosynthesis in Sphingobacterium gobiense

Class: Amino-acid biosynthesis. Proteins placed by automatic annotation (unreviewed entries).

Sub-pathway: S-adenosyl-L-methionine from L-methionine
Step 1 of 1: methionine adenosyltransferase (EC 2.5.1.6). Genes: metK (C5749_17235, A0A2S9JGG9)
  L-methionine + ATP + H2O = S-adenosyl-L-methionine + phosphate + diphosphate [RHEA:21080]
